A KEGG organism pathway
Organism: Alistipes senegalensis (Prokaryotes > Bacteria > Bacteroidota > Alistipes)
Projected from a reference pathway through KEGG orthologs, so not all of it need apply to this organism.
Only part of this genome's gene assignments is listed here.

## Reactions
  UDP-N-acetyl-alpha-D-glucosamine => UDP-N-acetyl-3-(1-carboxyvinyl)-D-glucosamine. Phosphoenolpyruvate + UDP-N-acetyl-alpha-D-glucosamine <=> UDP-N-acetyl-3-(1-carboxyvinyl)-D-glucosamine + Orthophosphate (R00660, EC 2.5.1.7). Catalysed by UDP-N-acetylglucosamine 1-carboxyvinyltransferase: murA (NQ519_07805).
  UDP-N-acetyl-3-(1-carboxyvinyl)-D-glucosamine => UDP-N-acetylmuramate. UDP-N-acetylmuramate + NAD+ <=> UDP-N-acetyl-3-(1-carboxyvinyl)-D-glucosamine + NADH + H+ (R03191, EC 1.3.1.98). Catalysed by UDP-N-acetylmuramate dehydrogenase: murB (NQ519_09995).
  UDP-N-acetylmuramoyl-L-alanine => UDP-N-acetylmuramoyl-L-alanyl-D-glutamate. ATP + UDP-N-acetylmuramoyl-L-alanine + D-Glutamate <=> ADP + Orthophosphate + UDP-N-acetylmuramoyl-L-alanyl-D-glutamate (R02783, EC 6.3.2.9). Catalysed by UDP-N-acetylmuramoylalanine--D-glutamate ligase: murD (NQ519_07095).
  UDP-N-acetylmuramoyl-L-alanyl-gamma-D-glutamyl-L-lysine + D-Alanyl-D-alanine => UDPMurNAc(oyl-L-Ala-D-gamma-Glu-L-Lys-D-Ala-D-Ala). ATP + UDP-N-acetylmuramoyl-L-alanyl-gamma-D-glutamyl-L-lysine + D-Alanyl-D-alanine <=> ADP + Orthophosphate + UDPMurNAc(oyl-L-Ala-D-gamma-Glu-L-Lys-D-Ala-D-Ala) (R04573, EC 6.3.2.10). Catalysed by Alr-MurF fusion protein: alr (NQ519_10825).
  UDPMurNAc(oyl-L-Ala-D-gamma-Glu-L-Lys-D-Ala-D-Ala) + di-trans,poly-cis-Undecaprenyl phosphate => MurAc(oyl-L-Ala-D-gamma-Glu-L-Lys-D-Ala-D-Ala)-diphospho-undecaprenol. UDPMurNAc(oyl-L-Ala-D-gamma-Glu-L-Lys-D-Ala-D-Ala) + di-trans,poly-cis-Undecaprenyl phosphate <=> UMP + MurAc(oyl-L-Ala-D-gamma-Glu-L-Lys-D-Ala-D-Ala)-diphospho-undecaprenol (R05629, EC 2.7.8.13). Catalysed by phospho-N-acetylmuramoyl-pentapeptide-transferase: mraY (NQ519_07090).
  MurAc(oyl-L-Ala-D-gamma-Glu-L-Lys-D-Ala-D-Ala)-diphospho-undecaprenol => Undecaprenyl-diphospho-N-acetylmuramoyl-(N-acetylglucosamine)-L-alanyl-gamma-D-glutamyl-L-lysyl-D-alanyl-D-alanine. MurAc(oyl-L-Ala-D-gamma-Glu-L-Lys-D-Ala-D-Ala)-diphospho-undecaprenol + UDP-N-acetyl-alpha-D-glucosamine <=> Undecaprenyl-diphospho-N-acetylmuramoyl-(N-acetylglucosamine)-L-alanyl-gamma-D-glutamyl-L-lysyl-D-alanyl-D-alanine + UDP (R05662, EC 2.4.1.227). Catalysed by UDP-N-acetylglucosamine--N-acetylmuramyl-(pentapeptide) pyrophosphoryl-undecaprenol N-acetylglucosamine transferase: murG (NQ519_06005).
  UDP-N-acetylmuramoyl-L-alanyl-gamma-D-glutamyl-meso-2,6-diaminopimelate + D-Alanyl-D-alanine => UDP-N-acetylmuramoyl-L-alanyl-D-glutamyl-6-carboxy-L-lysyl-D-alanyl-D-alanine. ATP + UDP-N-acetylmuramoyl-L-alanyl-gamma-D-glutamyl-meso-2,6-diaminopimelate + D-Alanyl-D-alanine <=> ADP + Orthophosphate + UDP-N-acetylmuramoyl-L-alanyl-D-glutamyl-6-carboxy-L-lysyl-D-alanyl-D-alanine (R04617, EC 6.3.2.10). Catalysed by Alr-MurF fusion protein: alr.
  UDP-N-acetylmuramoyl-L-alanyl-D-glutamyl-6-carboxy-L-lysyl-D-alanyl-D-alanine + di-trans,poly-cis-Undecaprenyl phosphate => Undecaprenyl-diphospho-N-acetylmuramoyl-L-alanyl-D-glutamyl-meso-2,6-diaminopimeloyl-D-alanyl-D-alanine. UDP-N-acetylmuramoyl-L-alanyl-D-glutamyl-6-carboxy-L-lysyl-D-alanyl-D-alanine + di-trans,poly-cis-Undecaprenyl phosphate <=> UMP + Undecaprenyl-diphospho-N-acetylmuramoyl-L-alanyl-D-glutamyl-meso-2,6-diaminopimeloyl-D-alanyl-D-alanine (R05630, EC 2.7.8.13). Catalysed by phospho-N-acetylmuramoyl-pentapeptide-transferase: mraY.
  Undecaprenyl-diphospho-N-acetylmuramoyl-L-alanyl-D-glutamyl-meso-2,6-diaminopimeloyl-D-alanyl-D-alanine => Undecaprenyl-diphospho-N-acetylmuramoyl-(N-acetylglucosamine)-L-alanyl-D-glutamyl-meso-2,6-diaminopimeloyl-D-alanyl-D-alanine. Undecaprenyl-diphospho-N-acetylmuramoyl-L-alanyl-D-glutamyl-meso-2,6-diaminopimeloyl-D-alanyl-D-alanine + UDP-N-acetyl-alpha-D-glucosamine <=> Undecaprenyl-diphospho-N-acetylmuramoyl-(N-acetylglucosamine)-L-alanyl-D-glutamyl-meso-2,6-diaminopimeloyl-D-alanyl-D-alanine + UDP (R05032, EC 2.4.1.227). Catalysed by UDP-N-acetylglucosamine--N-acetylmuramyl-(pentapeptide) pyrophosphoryl-undecaprenol N-acetylglucosamine transferase: murG.
  UDP-N-acetyl-3-(1-carboxyvinyl)-D-glucosamine => UDP-N-acetylmuramate. UDP-N-acetylmuramate + NADP+ <=> UDP-N-acetyl-3-(1-carboxyvinyl)-D-glucosamine + NADPH + H+ (R03192, EC 1.3.1.98). Catalysed by UDP-N-acetylmuramate dehydrogenase: murB.
  D-Alanine <=> D-Alanyl-D-alanine. ATP + 2 D-Alanine <=> ADP + Orthophosphate + D-Alanyl-D-alanine (R01150, EC 6.3.2.4). Catalysed by D-alanine-D-alanine ligase: NQ519_16075.
  trans,trans-Farnesyl diphosphate => di-trans,poly-cis-Undecaprenyl diphosphate. trans,trans-Farnesyl diphosphate + 8 Isopentenyl diphosphate <=> di-trans,poly-cis-Undecaprenyl diphosphate + 8 Diphosphate (R06447, EC 2.5.1.31). Catalysed by undecaprenyl diphosphate synthase: uppS (NQ519_04475).
  di-trans,poly-cis-Undecaprenyl diphosphate => di-trans,poly-cis-Undecaprenyl phosphate. di-trans,poly-cis-Undecaprenyl diphosphate + H2O <=> di-trans,poly-cis-Undecaprenyl phosphate + Orthophosphate (R05627, EC 3.6.1.27). Catalysed by undecaprenyl-diphosphatase: NQ519_05925.

## Other genes on the map
  NQ519_04270: penicillin-binding transpeptidase domain-containing protein [K05515; EC 3.4.16.4]
  rodA (NQ519_04265): peptidoglycan glycosyltransferase [K05837; EC 2.4.99.28]

The pathway described above: Peptidoglycan biosynthesis - Alistipes senegalensis
KEGG pathway asen00550
Class: Metabolism > Glycan biosynthesis and metabolism

Peptidoglycan is a macromolecule made of long aminosugar strands cross-linked by short peptides. It forms the cell wall in bacteria surrounding the cytoplasmic membrane. The glycan strands are typically comprised of repeating N-acetylglucosamine (GlcNAc) and N-acetylmuramic acid (MurNAc) disaccharides. Each MurNAc is linked to a peptide of three to five amino acid residues. Disaccharide subunits are first assembled on the cytoplasmic side of the bacterial membrane on a polyisoprenoid anchor (lipid I and II). Polymerization of disaccharide subunits by transglycosylases and cross-linking of glycan strands by transpeptidases occur on the other side of the membrane. Bacterial cell wall biosynthesis inhibitors form a major class of antibiotics.
